16bestgem Ectocarpus fasciculatus MALE: fatty acid beta-oxidation I
Organism: Ectocarpus fasciculatus
6 reactions and 34 genes.

- a 2,3,4-saturated fatty acid + CoA + ATP -> a 2,3,4-saturated fatty acyl CoA + diphosphate + AMP in the cytosol. 2,3,4-saturated fatty acyl-CoA synthetase, encoded by (E_fasciculatus_M_contig206_6840_1) or (E_fasciculatus_M_contig19_5877_1) or (E_fasciculatus_M_contig206_6844_1) or (E_fasciculatus_M_contig206_6840_1 and E_fasciculatus_M_contig206_6844_1) or (E_fasciculatus_M_contig43_13001_1) or (E_fasciculatus_M_contig56_14845_1 and E_fasciculatus_M_contig56_14844_1) or (E_fasciculatus_M_contig13_2662_1).
- a 2,3,4-saturated fatty acyl CoA + an oxidized electron-transfer flavoprotein + H+ -> a (2E)-2-enoyl-CoA + a reduced electron-transfer flavoprotein in the cytosol. acyl CoA dehydrogenase, encoded by (E_fasciculatus_M_contig90_18604_1) or (E_fasciculatus_M_contig10_606_1) or (E_fasciculatus_M_contig7_16505_1) or (E_fasciculatus_M_contig8_17521_1).
- a (3Z)-alk-3-enoyl-CoA <-> a (2E)-2-enoyl-CoA in the cytosol. Acetylene-allene isomerase, encoded by (E_fasciculatus_M_contig15_3868_1) or (E_fasciculatus_M_contig164_4713_1) or (E_fasciculatus_M_contig7_16531_1).
- a (2E)-2-enoyl-CoA + H2O -> a 2,3,4-saturated (3S)-3-hydroxyacyl-CoA in the cytosol. (3S)-3-hydroxyacyl-CoA hydro-lyase, encoded by (E_fasciculatus_M_contig253_8487_1) or (E_fasciculatus_M_contig123_2286_1) or (E_fasciculatus_M_contig15_3868_1) or (E_fasciculatus_M_contig169_4888_1) or (E_fasciculatus_M_contig26_8655_1) or (E_fasciculatus_M_contig109_1246_1) or (E_fasciculatus_M_contig2_6375_1) or (E_fasciculatus_M_contig1_456_1) or (E_fasciculatus_M_contig293_9697_1) or (E_fasciculatus_M_contig169_4888_1 and E_fasciculatus_M_contig109_1246_1) or (E_fasciculatus_M_contig7_16531_1) or (E_fasciculatus_M_contig208_6861_1) or (E_fasciculatus_M_contig155_4206_1) or (E_fasciculatus_M_contig41_12750_1).
- a 2,3,4-saturated (3S)-3-hydroxyacyl-CoA + NAD+ -> a 2,3,4-saturated 3-oxoacyl-CoA + NADH + H+ in the cytosol. (S)-3-hydroxyacyl-CoA:NAD+ oxidoreductase, encoded by (E_fasciculatus_M_contig30_10196_1) or (E_fasciculatus_M_contig253_8487_1) or (E_fasciculatus_M_contig123_2286_1) or (E_fasciculatus_M_contig106_1095_1) or (E_fasciculatus_M_contig153_4142_1 and E_fasciculatus_M_contig32_10662_1) or (E_fasciculatus_M_contig7_16531_1) or (E_fasciculatus_M_contig2_6375_1) or (E_fasciculatus_M_contig4_12407_1) or (E_fasciculatus_M_contig212_7134_1).
- a 2,3,4-saturated 3-oxoacyl-CoA + CoA -> a 2,3,4-saturated fatty acyl CoA + acetyl-CoA in the cytosol. 2-methylacetoacetyl-CoA thiolase [misleading], encoded by (E_fasciculatus_M_contig253_8487_1) or (E_fasciculatus_M_contig8_17513_1) or (E_fasciculatus_M_contig123_2286_1) or (E_fasciculatus_M_contig2_6427_1) or (E_fasciculatus_M_contig171_5097_1).

Genes: E_fasciculatus_M_contig90_18604_1, E_fasciculatus_M_contig10_606_1, E_fasciculatus_M_contig7_16505_1, E_fasciculatus_M_contig8_17521_1, E_fasciculatus_M_contig206_6840_1, E_fasciculatus_M_contig19_5877_1, E_fasciculatus_M_contig206_6844_1, E_fasciculatus_M_contig43_13001_1, E_fasciculatus_M_contig56_14845_1, E_fasciculatus_M_contig56_14844_1, E_fasciculatus_M_contig13_2662_1, E_fasciculatus_M_contig15_3868_1, E_fasciculatus_M_contig164_4713_1, E_fasciculatus_M_contig7_16531_1, E_fasciculatus_M_contig253_8487_1, E_fasciculatus_M_contig123_2286_1, E_fasciculatus_M_contig169_4888_1, E_fasciculatus_M_contig26_8655_1, E_fasciculatus_M_contig109_1246_1, E_fasciculatus_M_contig2_6375_1, E_fasciculatus_M_contig1_456_1, E_fasciculatus_M_contig293_9697_1, E_fasciculatus_M_contig208_6861_1, E_fasciculatus_M_contig155_4206_1, E_fasciculatus_M_contig41_12750_1, E_fasciculatus_M_contig8_17513_1, E_fasciculatus_M_contig2_6427_1, E_fasciculatus_M_contig171_5097_1, E_fasciculatus_M_contig30_10196_1, E_fasciculatus_M_contig106_1095_1, E_fasciculatus_M_contig153_4142_1, E_fasciculatus_M_contig32_10662_1, E_fasciculatus_M_contig4_12407_1, E_fasciculatus_M_contig212_7134_1